Organism: Methyloversatilis universalis FAM5. Proteins placed by automatic annotation (unreviewed entries).

Sub-pathway: UDP-N-acetyl-alpha-D-glucosamine from N-acetyl-alpha-D-glucosamine 1-phosphate
Step 1 of 1: UDP-N-acetylglucosamine diphosphorylase (EC 2.7.7.23); glucosamine-1-phosphate N-acetyltransferase (EC 2.3.1.157). Genes: glmU (METUNv1_01950, F5RCE6)
  N-acetyl-alpha-D-glucosamine 1-phosphate + UTP + H(+) = UDP-N-acetyl-alpha-D-glucosamine + diphosphate [RHEA:13509]
  alpha-D-glucosamine 1-phosphate + acetyl-CoA = N-acetyl-alpha-D-glucosamine 1-phosphate + CoA + H(+) [RHEA:13725]

Pathway: UDP-N-acetyl-alpha-D-glucosamine biosynthesis (nucleotide-sugar biosynthesis) in Methyloversatilis universalis FAM5.
